A KEGG organism pathway
Organism: Hylemonella gracilis (Prokaryotes > Bacteria > Betaproteobacteria > Hylemonella)
Projected from a reference pathway through KEGG orthologs, so not all of it need apply to this organism.

Reactions
3-Oxopropanoate => Acetyl-CoA. 3-Oxopropanoate + CoA + NAD+ <=> Acetyl-CoA + CO2 + NADH + H+ (R00705, EC 1.2.1.18, 1.2.1.27). Catalysed by malonate-semialdehyde dehydrogenase (acetylating) / methylmalonate-semialdehyde dehydrogenase: mmsA (DW355_02815).
3-Oxopropanoate => Acetyl-CoA. 3-Oxopropanoate + CoA + NADP+ <=> Acetyl-CoA + CO2 + NADPH + H+ (R00706, EC 1.2.1.18). Catalysed by malonate-semialdehyde dehydrogenase (acetylating) / methylmalonate-semialdehyde dehydrogenase: mmsA.
3-Oxopropanoate <=> beta-Alanine. L-Alanine + 3-Oxopropanoate <=> Pyruvate + beta-Alanine (R00907, EC 2.6.1.18). Catalysed by beta-alanine--pyruvate transaminase: DW355_03890.
beta-Alanine <=> 3-Oxopropanoate. beta-Alanine + 2-Oxoglutarate <=> 3-Oxopropanoate + L-Glutamate (R00908, EC 2.6.1.19, 2.6.1.55). Catalysed by 4-aminobutyrate aminotransferase: gabT (DW355_03950); taurine---2-oxoglutarate transaminase: DW355_05075.
beta-Alanine => Pantothenate. ATP + (R)-Pantoate + beta-Alanine <=> AMP + Diphosphate + Pantothenate (R02473, EC 6.3.2.1). Catalysed by pantoate--beta-alanine ligase: DW355_17450.
Malonyl-CoA => Acetyl-CoA. Malonyl-CoA <=> Acetyl-CoA + CO2 (R00233, EC 4.1.1.9). Catalysed by malonyl-CoA decarboxylase: DW355_15410.
3-Ureidopropionate <=> beta-Alanine. 3-Ureidopropionate + H2O <=> beta-Alanine + CO2 + Ammonia (R00905, EC 3.5.1.6). Catalysed by beta-ureidopropionase / N-carbamoyl-L-amino-acid hydrolase: DW355_06275.
3-Aminopropanal => beta-Alanine. 3-Aminopropanal + NAD+ + H2O <=> beta-Alanine + NADH + H+ (R00904, EC 1.2.1.3). Catalysed by aldehyde dehydrogenase (NAD+): DW355_08960.
4-Aminobutyraldehyde => 4-Aminobutanoate. 4-Aminobutyraldehyde + NAD+ + H2O <=> 4-Aminobutanoate + NADH + H+ (R02549, EC 1.2.1.3). Catalysed by aldehyde dehydrogenase (NAD+): DW355_08960.

The pathway described above: beta-Alanine metabolism - Hylemonella gracilis
KEGG pathway hgr00410
Class: Metabolism > Metabolism of other amino acids
